# OGLUM03G06750 targets (part 5 of 7)

Organism: Oryza glumaepatula
Source: PlantRegMap
Method: promoter scan with the factor's binding motif, no further support

Genes with the motif in their promoter, continued:
OGLUM06G10360, OGLUM06G10370, OGLUM06G10380, OGLUM06G10420, OGLUM06G10430, OGLUM06G10440, OGLUM06G10450, OGLUM06G10460, OGLUM06G10530, OGLUM06G10550, OGLUM06G10580, OGLUM06G10590, OGLUM06G10610, OGLUM06G10640, OGLUM06G10650, OGLUM06G10660, OGLUM06G10670, OGLUM06G10690, OGLUM06G10740, OGLUM06G10750, OGLUM06G10780, OGLUM06G10810, OGLUM06G10830, OGLUM06G10860, OGLUM06G10890,
OGLUM06G10910, OGLUM06G10930, OGLUM06G10940, OGLUM06G10950, OGLUM06G10960, OGLUM06G10970, OGLUM06G10990, OGLUM06G11000, OGLUM06G11040, OGLUM06G11050, OGLUM06G11070, OGLUM06G11080, OGLUM06G11110, OGLUM06G11120, OGLUM06G11140, OGLUM06G11150, OGLUM06G11180, OGLUM06G11220, OGLUM06G11230, OGLUM06G11280, OGLUM06G11290, OGLUM06G11380, OGLUM06G11400, OGLUM06G11410, OGLUM06G11450,
OGLUM06G11460, OGLUM06G11470, OGLUM06G11560, OGLUM06G11570, OGLUM06G11620, OGLUM06G11680, OGLUM06G11740, OGLUM06G11750, OGLUM06G11760, OGLUM06G11790, OGLUM06G11800, OGLUM06G11840, OGLUM06G11850, OGLUM06G11860, OGLUM06G11890, OGLUM06G11900, OGLUM06G11910, OGLUM06G11920, OGLUM06G11930, OGLUM06G11950, OGLUM06G11960, OGLUM06G11970, OGLUM06G12010, OGLUM06G12040, OGLUM06G12050,
OGLUM06G12090, OGLUM06G12120, OGLUM06G12190, OGLUM06G12220, OGLUM06G12230, OGLUM06G12280, OGLUM06G12290, OGLUM06G12430, OGLUM06G12440, OGLUM06G12450, OGLUM06G12520, OGLUM06G12540, OGLUM06G12610, OGLUM06G12640, OGLUM06G12650, OGLUM06G12670, OGLUM06G12720, OGLUM06G12780, OGLUM06G12790, OGLUM06G12840, OGLUM06G12870, OGLUM06G12880, OGLUM06G12890, OGLUM06G12980, OGLUM06G13030,
OGLUM06G13060, OGLUM06G13080, OGLUM06G13090, OGLUM06G13120, OGLUM06G13170, OGLUM06G13230, OGLUM06G13240, OGLUM06G13310, OGLUM06G13390, OGLUM06G13420, OGLUM06G13530, OGLUM06G13540, OGLUM06G13560, OGLUM06G13570, OGLUM06G13580, OGLUM06G13600, OGLUM06G13610, OGLUM06G13630, OGLUM06G13640, OGLUM06G13660, OGLUM06G13700, OGLUM06G13720, OGLUM06G13730, OGLUM06G13780, OGLUM06G13810,
OGLUM06G13830, OGLUM06G13850, OGLUM06G13910, OGLUM06G13930, OGLUM06G13940, OGLUM06G13980, OGLUM06G13990, OGLUM06G14010, OGLUM06G14020, OGLUM06G14050, OGLUM06G14060, OGLUM06G14080, OGLUM06G14140, OGLUM06G14150, OGLUM06G14180, OGLUM06G14210, OGLUM06G14220, OGLUM06G14240, OGLUM06G14290, OGLUM06G14300, OGLUM06G14310, OGLUM06G14340, OGLUM06G14380, OGLUM06G14420, OGLUM06G14470,
OGLUM06G14540, OGLUM06G14560, OGLUM06G14570, OGLUM06G14580, OGLUM06G14620, OGLUM06G14700, OGLUM06G14730, OGLUM06G14750, OGLUM06G14810, OGLUM06G14820, OGLUM06G14920, OGLUM06G14930, OGLUM06G14940, OGLUM06G14980, OGLUM06G14990, OGLUM06G15000, OGLUM06G15050, OGLUM06G15070, OGLUM06G15200, OGLUM06G15210, OGLUM06G15240, OGLUM06G15250, OGLUM06G15290, OGLUM06G15340, OGLUM06G15350,
OGLUM06G15370, OGLUM06G15420, OGLUM06G15430, OGLUM06G15440, OGLUM06G15470, OGLUM06G15480, OGLUM06G15490, OGLUM06G15560, OGLUM06G15580, OGLUM06G15590, OGLUM06G15620, OGLUM06G15630, OGLUM06G15680, OGLUM06G15730, OGLUM06G15760, OGLUM06G15770, OGLUM06G15810, OGLUM06G15880, OGLUM06G15900, OGLUM06G15910, OGLUM06G15920, OGLUM06G15930, OGLUM06G16080, OGLUM06G16130, OGLUM06G16140,
OGLUM06G16170, OGLUM06G16180, OGLUM06G16210, OGLUM06G16230, OGLUM06G16260, OGLUM06G16300, OGLUM06G16340, OGLUM06G16370, OGLUM06G16390, OGLUM06G16420, OGLUM06G16470, OGLUM06G16480, OGLUM06G16660, OGLUM06G16670, OGLUM06G16700, OGLUM06G16730, OGLUM06G16760, OGLUM06G16770, OGLUM06G16810, OGLUM06G16820, OGLUM06G16840, OGLUM06G16860, OGLUM06G16870, OGLUM06G16880, OGLUM06G16910,
OGLUM06G16960, OGLUM06G16990, OGLUM06G17040, OGLUM06G17050, OGLUM06G17110, OGLUM06G17130, OGLUM06G17140, OGLUM06G17160, OGLUM06G17180, OGLUM06G17210, OGLUM06G17230, OGLUM06G17270, OGLUM06G17280, OGLUM06G17300, OGLUM06G17310, OGLUM06G17330, OGLUM06G17360, OGLUM06G17370, OGLUM06G17380, OGLUM06G17430, OGLUM06G17480, OGLUM06G17490, OGLUM06G17510, OGLUM06G17550, OGLUM06G17590,
OGLUM06G17690, OGLUM06G17770, OGLUM06G17780, OGLUM06G17810, OGLUM06G17850, OGLUM06G17900, OGLUM06G17910, OGLUM06G17940, OGLUM06G17950, OGLUM06G18000, OGLUM06G18010, OGLUM06G18040, OGLUM06G18050, OGLUM06G18070, OGLUM06G18150, OGLUM06G18200, OGLUM06G18240, OGLUM06G18270, OGLUM06G18280, OGLUM06G18290, OGLUM06G18300, OGLUM06G18320, OGLUM06G18350, OGLUM06G18370, OGLUM06G18380,
OGLUM06G18390, OGLUM06G18410, OGLUM06G18430, OGLUM06G18440, OGLUM06G18470, OGLUM06G18490, OGLUM06G18510, OGLUM06G18520, OGLUM06G18530, OGLUM06G18540, OGLUM06G18550, OGLUM06G18570, OGLUM06G18630, OGLUM06G18640, OGLUM06G18660, OGLUM06G18690, OGLUM06G18730, OGLUM06G18740, OGLUM06G18760, OGLUM06G18830, OGLUM06G18880, OGLUM06G18940, OGLUM06G18950, OGLUM06G18960, OGLUM06G18970,
OGLUM06G18980, OGLUM06G19030, OGLUM06G19120, OGLUM06G19130, OGLUM06G19220, OGLUM06G19270, OGLUM06G19280, OGLUM06G19290, OGLUM06G19340, OGLUM06G19350, OGLUM06G19400, OGLUM06G19420, OGLUM06G19440, OGLUM06G19450, OGLUM06G19480, OGLUM06G19530, OGLUM06G19550, OGLUM06G19560, OGLUM06G19570, OGLUM06G19590, OGLUM06G19610, OGLUM06G19620, OGLUM06G19630, OGLUM06G19730, OGLUM06G19740,
OGLUM06G19760, OGLUM06G19770, OGLUM06G19800, OGLUM06G19870, OGLUM06G19900, OGLUM06G19910, OGLUM06G19920, OGLUM06G19930, OGLUM06G19980, OGLUM06G20010, OGLUM06G20080, OGLUM06G20120, OGLUM06G20130, OGLUM06G20140, OGLUM06G20150, OGLUM06G20160, OGLUM06G20170, OGLUM06G20200, OGLUM06G20210, OGLUM06G20250, OGLUM06G20300, OGLUM06G20320, OGLUM06G20330, OGLUM06G20350, OGLUM06G20360,
OGLUM06G20390, OGLUM06G20400, OGLUM06G20460, OGLUM06G20470, OGLUM06G20570, OGLUM06G20580, OGLUM06G20610, OGLUM06G20660, OGLUM06G20670, OGLUM06G20710, OGLUM06G20730, OGLUM06G20810, OGLUM06G20820, OGLUM06G20880, OGLUM06G20970, OGLUM06G21010, OGLUM06G21040, OGLUM06G21060, OGLUM06G21070, OGLUM06G21080, OGLUM06G21090, OGLUM06G21100, OGLUM06G21130, OGLUM06G21170, OGLUM06G21220,
OGLUM06G21230, OGLUM06G21260, OGLUM06G21300, OGLUM06G21370, OGLUM06G21380, OGLUM06G21400, OGLUM06G21410, OGLUM06G21420, OGLUM06G21460, OGLUM06G21470, OGLUM06G21490, OGLUM06G21500, OGLUM06G21510, OGLUM06G21570, OGLUM06G21610, OGLUM06G21620, OGLUM06G21650, OGLUM06G21670, OGLUM06G21750, OGLUM06G21760, OGLUM06G21770, OGLUM06G21790, OGLUM06G21830, OGLUM06G21870, OGLUM06G21920,
OGLUM06G21930, OGLUM06G21960, OGLUM06G21980, OGLUM06G22000, OGLUM06G22030, OGLUM06G22040, OGLUM06G22050, OGLUM06G22060, OGLUM06G22070, OGLUM06G22080, OGLUM06G22110, OGLUM06G22120, OGLUM06G22150, OGLUM06G22170, OGLUM06G22220, OGLUM06G22230, OGLUM06G22250, OGLUM06G22260, OGLUM06G22290, OGLUM06G22310, OGLUM06G22320, OGLUM06G22340, OGLUM06G22360, OGLUM06G22390, OGLUM06G22400,
OGLUM06G22430, OGLUM06G22460, OGLUM06G22480, OGLUM06G22500, OGLUM06G22510, OGLUM06G22520, OGLUM06G22530, OGLUM06G22550, OGLUM06G22560, OGLUM06G22570, OGLUM06G22600, OGLUM06G22620, OGLUM06G22640, OGLUM06G22650, OGLUM06G22660, OGLUM06G22690, OGLUM06G22700, OGLUM06G22800, OGLUM06G22810, OGLUM06G22900, OGLUM06G22910, OGLUM06G22920, OGLUM06G22930, OGLUM06G22940, OGLUM06G22970,
OGLUM06G23020, OGLUM06G23030, OGLUM06G23040, OGLUM06G23050, OGLUM06G23060, OGLUM06G23070, OGLUM06G23080, OGLUM06G23110, OGLUM06G23120, OGLUM06G23150, OGLUM06G23180, OGLUM06G23190, OGLUM06G23220, OGLUM06G23230, OGLUM06G23240, OGLUM06G23250, OGLUM06G23260, OGLUM06G23320, OGLUM06G23330, OGLUM06G23370, OGLUM06G23400, OGLUM06G23430, OGLUM06G23440, OGLUM06G23510, OGLUM06G23530,
OGLUM06G23590, OGLUM06G23610, OGLUM06G23630, OGLUM06G23640, OGLUM06G23650, OGLUM06G23700, OGLUM06G23720, OGLUM06G23730, OGLUM06G23750, OGLUM06G23780, OGLUM06G23800, OGLUM06G23820, OGLUM06G23850, OGLUM06G23860, OGLUM06G23920, OGLUM06G23940, OGLUM06G23950, OGLUM06G23980, OGLUM06G24000, OGLUM06G24010, OGLUM06G24020, OGLUM06G24050, OGLUM06G24060, OGLUM06G24080, OGLUM06G24090,
OGLUM06G24160, OGLUM06G24170, OGLUM06G24180, OGLUM06G24200, OGLUM06G24210, OGLUM06G24240, OGLUM06G24250, OGLUM06G24260, OGLUM06G24300, OGLUM06G24320, OGLUM06G24330, OGLUM06G24340, OGLUM06G24460, OGLUM06G24470, OGLUM06G24500, OGLUM06G24510, OGLUM06G24540, OGLUM06G24560, OGLUM06G24570, OGLUM06G24590, OGLUM06G24600, OGLUM06G24610, OGLUM06G24620, OGLUM06G24630, OGLUM06G24660,
OGLUM06G24670, OGLUM06G24700, OGLUM06G24710, OGLUM06G24760, OGLUM06G24770, OGLUM06G24780, OGLUM06G24810, OGLUM06G24820, OGLUM06G24830, OGLUM06G24840, OGLUM06G24850, OGLUM06G24870, OGLUM06G24910, OGLUM06G24920, OGLUM06G25040, OGLUM06G25070, OGLUM06G25100, OGLUM06G25120, OGLUM06G25130, OGLUM06G25140, OGLUM06G25150, OGLUM06G25160, OGLUM06G25200, OGLUM06G25220, OGLUM06G25240,
OGLUM06G25270, OGLUM06G25280, OGLUM06G25290, OGLUM06G25300, OGLUM06G25310, OGLUM06G25340, OGLUM06G25390, OGLUM06G25430, OGLUM06G25470, OGLUM06G25490, OGLUM06G25500, OGLUM06G25520, OGLUM06G25540, OGLUM06G25580, OGLUM06G25600, OGLUM06G25620, OGLUM06G25660, OGLUM06G25700, OGLUM06G25730, OGLUM06G25750, OGLUM06G25790, OGLUM06G25880, OGLUM06G25940, OGLUM06G25980, OGLUM06G26010,
OGLUM06G26020, OGLUM06G26040, OGLUM06G26060, OGLUM06G26070, OGLUM06G26090, OGLUM06G26100, OGLUM06G26120, OGLUM06G26130, OGLUM06G26140, OGLUM06G26150, OGLUM06G26170, OGLUM06G26210, OGLUM06G26220, OGLUM06G26300, OGLUM06G26330, OGLUM06G26340, OGLUM06G26350, OGLUM06G26370, OGLUM06G26380, OGLUM06G26400, OGLUM06G26420, OGLUM06G26450, OGLUM06G26490, OGLUM06G26510, OGLUM06G26520,
OGLUM06G26530, OGLUM06G26540, OGLUM06G26580, OGLUM06G26590, OGLUM06G26610, OGLUM06G26630, OGLUM06G26640, OGLUM06G26650, OGLUM06G26660, OGLUM06G26710, OGLUM06G26750, OGLUM06G26800, OGLUM06G26810, OGLUM06G26820, OGLUM06G26830, OGLUM06G26870, OGLUM06G26880, OGLUM06G26890, OGLUM06G26900, OGLUM06G26910, OGLUM06G26940, OGLUM06G26970, OGLUM06G26980, OGLUM06G27120, OGLUM06G27130,
OGLUM06G27140, OGLUM06G27150, OGLUM06G27170, OGLUM06G27180, OGLUM06G27200, OGLUM06G27250, OGLUM06G27350, OGLUM06G27380, OGLUM06G27400, OGLUM06G27410, OGLUM06G27420, OGLUM06G27470, OGLUM06G27480, OGLUM06G27490, OGLUM06G27540, OGLUM06G27560, OGLUM06G27600, OGLUM06G27610, OGLUM06G27630, OGLUM06G27640, OGLUM06G27670, OGLUM06G27690, OGLUM06G27700, OGLUM06G27730, OGLUM06G27740,
OGLUM06G27750, OGLUM06G27760, OGLUM06G27770, OGLUM06G27820, OGLUM06G27830, OGLUM06G27840, OGLUM06G27860, OGLUM06G27870, OGLUM06G27910, OGLUM06G27920, OGLUM06G27940, OGLUM06G27980, OGLUM06G28000, OGLUM06G28010, OGLUM06G28040, OGLUM06G28080, OGLUM06G28090, OGLUM06G28110, OGLUM06G28130, OGLUM06G28140, OGLUM06G28160, OGLUM06G28230, OGLUM06G28240, OGLUM06G28260, OGLUM06G28290,
OGLUM06G28320, OGLUM06G28330, OGLUM06G28370, OGLUM06G28380, OGLUM06G28390, OGLUM06G28400, OGLUM06G28420, OGLUM06G28440, OGLUM06G28450, OGLUM06G28500, OGLUM06G28540, OGLUM06G28550, OGLUM06G28560, OGLUM06G28570, OGLUM06G28590, OGLUM06G28600, OGLUM06G28620, OGLUM06G28670, OGLUM06G28680, OGLUM06G28700, OGLUM06G28730, OGLUM06G28740, OGLUM06G28790, OGLUM06G28810, OGLUM06G28840,
OGLUM06G28850, OGLUM06G28860, OGLUM06G28870, OGLUM06G28890, OGLUM06G28920, OGLUM06G28930, OGLUM06G28950, OGLUM06G28970, OGLUM06G29010, OGLUM06G29090, OGLUM06G29100, OGLUM06G29110, OGLUM06G29130, OGLUM06G29150, OGLUM06G29160, OGLUM06G29200, OGLUM06G29210, OGLUM06G29230, OGLUM06G29270, OGLUM06G29290, OGLUM06G29300, OGLUM06G29320, OGLUM06G29330, OGLUM06G29340, OGLUM06G29370,
OGLUM06G29390, OGLUM06G29410, OGLUM06G29420, OGLUM06G29440, OGLUM06G29470, OGLUM06G29500, OGLUM06G29510, OGLUM06G29530, OGLUM06G29540, OGLUM06G29560, OGLUM06G29600, OGLUM06G29610, OGLUM06G29620, OGLUM06G29630, OGLUM06G29680, OGLUM06G29700, OGLUM06G29720, OGLUM06G29740, OGLUM06G29770, OGLUM06G29780, OGLUM06G29800, OGLUM07G00020, OGLUM07G00080, OGLUM07G00100, OGLUM07G00110,
OGLUM07G00120, OGLUM07G00130, OGLUM07G00140, OGLUM07G00210, OGLUM07G00230, OGLUM07G00250, OGLUM07G00260, OGLUM07G00280, OGLUM07G00330, OGLUM07G00350, OGLUM07G00380, OGLUM07G00430, OGLUM07G00550, OGLUM07G00570, OGLUM07G00600, OGLUM07G00620, OGLUM07G00640, OGLUM07G00680, OGLUM07G00770, OGLUM07G00840, OGLUM07G00850, OGLUM07G00860, OGLUM07G00890, OGLUM07G00900, OGLUM07G00910,
OGLUM07G00930, OGLUM07G00940, OGLUM07G00950, OGLUM07G00960, OGLUM07G00980, OGLUM07G01050, OGLUM07G01090, OGLUM07G01120, OGLUM07G01190, OGLUM07G01200, OGLUM07G01210, OGLUM07G01260, OGLUM07G01290, OGLUM07G01320, OGLUM07G01330, OGLUM07G01340, OGLUM07G01360, OGLUM07G01370, OGLUM07G01380, OGLUM07G01390, OGLUM07G01410, OGLUM07G01440, OGLUM07G01450, OGLUM07G01460, OGLUM07G01470,
OGLUM07G01520, OGLUM07G01530, OGLUM07G01540, OGLUM07G01570, OGLUM07G01620, OGLUM07G01640, OGLUM07G01660, OGLUM07G01710, OGLUM07G01730, OGLUM07G01770, OGLUM07G01800, OGLUM07G01810, OGLUM07G01900, OGLUM07G01920, OGLUM07G02030, OGLUM07G02100, OGLUM07G02140, OGLUM07G02150, OGLUM07G02170, OGLUM07G02180, OGLUM07G02210, OGLUM07G02230, OGLUM07G02250, OGLUM07G02270, OGLUM07G02280,
OGLUM07G02300, OGLUM07G02320, OGLUM07G02400, OGLUM07G02420, OGLUM07G02430, OGLUM07G02440, OGLUM07G02450, OGLUM07G02470, OGLUM07G02530, OGLUM07G02560, OGLUM07G02580, OGLUM07G02620, OGLUM07G02630, OGLUM07G02640, OGLUM07G02650, OGLUM07G02660, OGLUM07G02670, OGLUM07G02680, OGLUM07G02690, OGLUM07G02710, OGLUM07G02720, OGLUM07G02740, OGLUM07G02750, OGLUM07G02760, OGLUM07G02790,
OGLUM07G02800, OGLUM07G02810, OGLUM07G02820, OGLUM07G02830, OGLUM07G02860, OGLUM07G02880, OGLUM07G02970, OGLUM07G02980, OGLUM07G03000, OGLUM07G03020, OGLUM07G03030, OGLUM07G03050, OGLUM07G03070, OGLUM07G03080, OGLUM07G03090, OGLUM07G03160, OGLUM07G03170, OGLUM07G03200, OGLUM07G03210, OGLUM07G03230, OGLUM07G03240, OGLUM07G03250, OGLUM07G03260, OGLUM07G03280, OGLUM07G03290,
OGLUM07G03310, OGLUM07G03350, OGLUM07G03360, OGLUM07G03380, OGLUM07G03390, OGLUM07G03400, OGLUM07G03460, OGLUM07G03470, OGLUM07G03500, OGLUM07G03540, OGLUM07G03550, OGLUM07G03560, OGLUM07G03570, OGLUM07G03600, OGLUM07G03620, OGLUM07G03630, OGLUM07G03690, OGLUM07G03700, OGLUM07G03730, OGLUM07G03760, OGLUM07G03830, OGLUM07G03890, OGLUM07G03930, OGLUM07G03960, OGLUM07G03980,
OGLUM07G04000, OGLUM07G04010, OGLUM07G04020, OGLUM07G04080, OGLUM07G04090, OGLUM07G04100, OGLUM07G04120, OGLUM07G04130, OGLUM07G04150, OGLUM07G04200, OGLUM07G04240, OGLUM07G04260, OGLUM07G04290, OGLUM07G04300, OGLUM07G04350, OGLUM07G04360, OGLUM07G04390, OGLUM07G04400, OGLUM07G04420, OGLUM07G04430, OGLUM07G04460, OGLUM07G04510, OGLUM07G04520, OGLUM07G04530, OGLUM07G04550,
OGLUM07G04570, OGLUM07G04590, OGLUM07G04620, OGLUM07G04630, OGLUM07G04660, OGLUM07G04670, OGLUM07G04750, OGLUM07G04760, OGLUM07G04770, OGLUM07G04830, OGLUM07G04840, OGLUM07G04870, OGLUM07G04880, OGLUM07G04900, OGLUM07G04910, OGLUM07G04950, OGLUM07G04970, OGLUM07G04980, OGLUM07G05040, OGLUM07G05060, OGLUM07G05110, OGLUM07G05120, OGLUM07G05210, OGLUM07G05220, OGLUM07G05260,
OGLUM07G05350, OGLUM07G05380, OGLUM07G05410, OGLUM07G05430, OGLUM07G05440, OGLUM07G05470, OGLUM07G05490, OGLUM07G05510, OGLUM07G05530, OGLUM07G05560, OGLUM07G05570, OGLUM07G05580, OGLUM07G05590, OGLUM07G05600, OGLUM07G05630, OGLUM07G05640, OGLUM07G05660, OGLUM07G05680, OGLUM07G05720, OGLUM07G05750, OGLUM07G05760, OGLUM07G05770, OGLUM07G05780, OGLUM07G05790, OGLUM07G05800,
OGLUM07G05810, OGLUM07G05820, OGLUM07G05840, OGLUM07G05850, OGLUM07G05860, OGLUM07G05920, OGLUM07G05940, OGLUM07G05960, OGLUM07G06030, OGLUM07G06040, OGLUM07G06060, OGLUM07G06080, OGLUM07G06090, OGLUM07G06100, OGLUM07G06150, OGLUM07G06170, OGLUM07G06200, OGLUM07G06230, OGLUM07G06240, OGLUM07G06260, OGLUM07G06270, OGLUM07G06280, OGLUM07G06310, OGLUM07G06320, OGLUM07G06330,
OGLUM07G06340, OGLUM07G06350, OGLUM07G06360, OGLUM07G06370, OGLUM07G06380, OGLUM07G06390, OGLUM07G06430, OGLUM07G06460, OGLUM07G06480, OGLUM07G06520, OGLUM07G06560, OGLUM07G06570, OGLUM07G06590, OGLUM07G06620, OGLUM07G06630, OGLUM07G06650, OGLUM07G06670, OGLUM07G06700, OGLUM07G06740, OGLUM07G06770, OGLUM07G06820, OGLUM07G06830, OGLUM07G06840, OGLUM07G06850, OGLUM07G06880,
OGLUM07G06920, OGLUM07G06970, OGLUM07G06980, OGLUM07G07010, OGLUM07G07020, OGLUM07G07090, OGLUM07G07120, OGLUM07G07130, OGLUM07G07140, OGLUM07G07170, OGLUM07G07220, OGLUM07G07260, OGLUM07G07270, OGLUM07G07280, OGLUM07G07300, OGLUM07G07310, OGLUM07G07340, OGLUM07G07410, OGLUM07G07440, OGLUM07G07510, OGLUM07G07530, OGLUM07G07540, OGLUM07G07560, OGLUM07G07570, OGLUM07G07580,
OGLUM07G07590, OGLUM07G07610, OGLUM07G07630, OGLUM07G07640, OGLUM07G07660, OGLUM07G07690, OGLUM07G07700, OGLUM07G07730, OGLUM07G07740, OGLUM07G07750, OGLUM07G07760, OGLUM07G07770, OGLUM07G07790, OGLUM07G07800, OGLUM07G07840, OGLUM07G07850, OGLUM07G07860, OGLUM07G07900, OGLUM07G07920, OGLUM07G07970, OGLUM07G07980, OGLUM07G08010, OGLUM07G08020, OGLUM07G08040, OGLUM07G08070,
OGLUM07G08100, OGLUM07G08110, OGLUM07G08230, OGLUM07G08280, OGLUM07G08300, OGLUM07G08310, OGLUM07G08330, OGLUM07G08400, OGLUM07G08410, OGLUM07G08470, OGLUM07G08510, OGLUM07G08640, OGLUM07G08660, OGLUM07G08720, OGLUM07G08730, OGLUM07G08790, OGLUM07G08820, OGLUM07G08850, OGLUM07G08910, OGLUM07G08920, OGLUM07G08930, OGLUM07G08950, OGLUM07G09020, OGLUM07G09030, OGLUM07G09040,
OGLUM07G09080, OGLUM07G09090, OGLUM07G09140, OGLUM07G09160, OGLUM07G09170, OGLUM07G09180, OGLUM07G09200, OGLUM07G09210, OGLUM07G09250, OGLUM07G09350, OGLUM07G09380, OGLUM07G09440, OGLUM07G09470, OGLUM07G09480, OGLUM07G09500, OGLUM07G09560, OGLUM07G09600, OGLUM07G09650, OGLUM07G09660, OGLUM07G09750, OGLUM07G09800, OGLUM07G09810, OGLUM07G09820, OGLUM07G09830, OGLUM07G09870,
OGLUM07G09910, OGLUM07G09930, OGLUM07G09950, OGLUM07G09970, OGLUM07G09990, OGLUM07G10040, OGLUM07G10050, OGLUM07G10080, OGLUM07G10110, OGLUM07G10120, OGLUM07G10150, OGLUM07G10160, OGLUM07G10230, OGLUM07G10250, OGLUM07G10260, OGLUM07G10270, OGLUM07G10280, OGLUM07G10290, OGLUM07G10320, OGLUM07G10340, OGLUM07G10350, OGLUM07G10360, OGLUM07G10370, OGLUM07G10380, OGLUM07G10390,
OGLUM07G10410, OGLUM07G10430, OGLUM07G10470, OGLUM07G10480, OGLUM07G10510, OGLUM07G10580, OGLUM07G10620, OGLUM07G10630, OGLUM07G10650, OGLUM07G10660, OGLUM07G10670, OGLUM07G10680, OGLUM07G10710, OGLUM07G10720, OGLUM07G10770, OGLUM07G10780, OGLUM07G10830, OGLUM07G10850, OGLUM07G10920, OGLUM07G10930, OGLUM07G10980, OGLUM07G10990, OGLUM07G11010, OGLUM07G11020, OGLUM07G11130,
OGLUM07G11340, OGLUM07G11410, OGLUM07G11420, OGLUM07G11440, OGLUM07G11470, OGLUM07G11500, OGLUM07G11510, OGLUM07G11520, OGLUM07G11540, OGLUM07G11550, OGLUM07G11560, OGLUM07G11590, OGLUM07G11610, OGLUM07G11630, OGLUM07G11640, OGLUM07G11650, OGLUM07G11720, OGLUM07G11750, OGLUM07G11770, OGLUM07G11790, OGLUM07G11830, OGLUM07G11860, OGLUM07G11880, OGLUM07G11890, OGLUM07G12010,
OGLUM07G12020, OGLUM07G12060, OGLUM07G12160, OGLUM07G12190, OGLUM07G12210, OGLUM07G12250, OGLUM07G12290, OGLUM07G12320, OGLUM07G12380, OGLUM07G12410, OGLUM07G12420, OGLUM07G12460, OGLUM07G12490, OGLUM07G12520, OGLUM07G12530, OGLUM07G12580, OGLUM07G12730, OGLUM07G12740, OGLUM07G12760, OGLUM07G12790, OGLUM07G12850, OGLUM07G12860, OGLUM07G12890, OGLUM07G12900, OGLUM07G12910,
OGLUM07G12920, OGLUM07G12930, OGLUM07G12950, OGLUM07G12970, OGLUM07G13000, OGLUM07G13040, OGLUM07G13050, OGLUM07G13130, OGLUM07G13140, OGLUM07G13150, OGLUM07G13170, OGLUM07G13200, OGLUM07G13220, OGLUM07G13230, OGLUM07G13250, OGLUM07G13280, OGLUM07G13290, OGLUM07G13340, OGLUM07G13360, OGLUM07G13420, OGLUM07G13450, OGLUM07G13470, OGLUM07G13530, OGLUM07G13570, OGLUM07G13580,
OGLUM07G13590, OGLUM07G13600, OGLUM07G13620, OGLUM07G13630, OGLUM07G13660, OGLUM07G13670, OGLUM07G13680, OGLUM07G13690, OGLUM07G13750, OGLUM07G13770, OGLUM07G13800, OGLUM07G13810, OGLUM07G13820, OGLUM07G13840, OGLUM07G13860, OGLUM07G13870, OGLUM07G13910, OGLUM07G13950, OGLUM07G13970, OGLUM07G14050, OGLUM07G14060, OGLUM07G14080, OGLUM07G14090, OGLUM07G14130, OGLUM07G14150,
OGLUM07G14180, OGLUM07G14220, OGLUM07G14240, OGLUM07G14250, OGLUM07G14320, OGLUM07G14330, OGLUM07G14370, OGLUM07G14380, OGLUM07G14390, OGLUM07G14440, OGLUM07G14460, OGLUM07G14470, OGLUM07G14520, OGLUM07G14550, OGLUM07G14600, OGLUM07G14660, OGLUM07G14670, OGLUM07G14710, OGLUM07G14740, OGLUM07G14760, OGLUM07G14790, OGLUM07G14830, OGLUM07G14860, OGLUM07G14950, OGLUM07G14960,
OGLUM07G14970, OGLUM07G14980, OGLUM07G15070, OGLUM07G15190, OGLUM07G15220, OGLUM07G15240, OGLUM07G15250, OGLUM07G15290, OGLUM07G15300, OGLUM07G15330, OGLUM07G15340, OGLUM07G15360, OGLUM07G15370, OGLUM07G15380, OGLUM07G15390, OGLUM07G15410, OGLUM07G15420, OGLUM07G15440, OGLUM07G15460, OGLUM07G15490, OGLUM07G15500, OGLUM07G15510, OGLUM07G15550, OGLUM07G15580, OGLUM07G15590,
OGLUM07G15600, OGLUM07G15630, OGLUM07G15640, OGLUM07G15680, OGLUM07G15700, OGLUM07G15710, OGLUM07G15740, OGLUM07G15780, OGLUM07G15810, OGLUM07G15820, OGLUM07G15830, OGLUM07G15840, OGLUM07G15870, OGLUM07G15920, OGLUM07G15930, OGLUM07G15940, OGLUM07G15950, OGLUM07G15960, OGLUM07G15970, OGLUM07G15990, OGLUM07G16010, OGLUM07G16020, OGLUM07G16030, OGLUM07G16040, OGLUM07G16060,
OGLUM07G16080, OGLUM07G16130, OGLUM07G16140, OGLUM07G16150, OGLUM07G16260, OGLUM07G16270, OGLUM07G16330, OGLUM07G16340, OGLUM07G16370, OGLUM07G16380, OGLUM07G16390, OGLUM07G16440, OGLUM07G16500, OGLUM07G16570, OGLUM07G16650, OGLUM07G16690, OGLUM07G16730, OGLUM07G16860, OGLUM07G16870, OGLUM07G16900, OGLUM07G16920, OGLUM07G16930, OGLUM07G16940, OGLUM07G16990, OGLUM07G17150,
OGLUM07G17190, OGLUM07G17250, OGLUM07G17260, OGLUM07G17270, OGLUM07G17300, OGLUM07G17360, OGLUM07G17380, OGLUM07G17410, OGLUM07G17460, OGLUM07G17490, OGLUM07G17520, OGLUM07G17530, OGLUM07G17540, OGLUM07G17550, OGLUM07G17670, OGLUM07G17680, OGLUM07G17690, OGLUM07G17700, OGLUM07G17770, OGLUM07G17810, OGLUM07G17850, OGLUM07G17860, OGLUM07G17870, OGLUM07G17890, OGLUM07G17900,
OGLUM07G17910, OGLUM07G17920, OGLUM07G17930, OGLUM07G17970, OGLUM07G17980, OGLUM07G17990, OGLUM07G18010, OGLUM07G18030, OGLUM07G18040, OGLUM07G18090, OGLUM07G18110, OGLUM07G18130, OGLUM07G18170, OGLUM07G18200, OGLUM07G18220, OGLUM07G18230, OGLUM07G18240, OGLUM07G18250, OGLUM07G18270, OGLUM07G18280, OGLUM07G18290, OGLUM07G18320, OGLUM07G18340, OGLUM07G18350, OGLUM07G18390,
OGLUM07G18430, OGLUM07G18540, OGLUM07G18600, OGLUM07G18630, OGLUM07G18660, OGLUM07G18680, OGLUM07G18700, OGLUM07G18720, OGLUM07G18730, OGLUM07G18750, OGLUM07G18780, OGLUM07G18800, OGLUM07G18820, OGLUM07G18840, OGLUM07G18850, OGLUM07G18890, OGLUM07G18910, OGLUM07G18930, OGLUM07G18950, OGLUM07G18960, OGLUM07G18980, OGLUM07G18990, OGLUM07G19000, OGLUM07G19060, OGLUM07G19080,
OGLUM07G19090, OGLUM07G19110, OGLUM07G19140, OGLUM07G19200, OGLUM07G19210, OGLUM07G19230, OGLUM07G19260, OGLUM07G19290, OGLUM07G19330, OGLUM07G19350, OGLUM07G19370, OGLUM07G19400, OGLUM07G19410, OGLUM07G19430, OGLUM07G19470, OGLUM07G19500, OGLUM07G19560, OGLUM07G19580, OGLUM07G19590, OGLUM07G19600, OGLUM07G19610, OGLUM07G19700, OGLUM07G19710, OGLUM07G19720, OGLUM07G19730,
OGLUM07G19750, OGLUM07G19760, OGLUM07G19800, OGLUM07G19850, OGLUM07G19880, OGLUM07G19980, OGLUM07G20000, OGLUM07G20040, OGLUM07G20070, OGLUM07G20090, OGLUM07G20100, OGLUM07G20120, OGLUM07G20130, OGLUM07G20150, OGLUM07G20160, OGLUM07G20180, OGLUM07G20190, OGLUM07G20200, OGLUM07G20220, OGLUM07G20230, OGLUM07G20270, OGLUM07G20300, OGLUM07G20340, OGLUM07G20350, OGLUM07G20370,
OGLUM07G20410, OGLUM07G20420, OGLUM07G20430, OGLUM07G20450, OGLUM07G20460, OGLUM07G20470, OGLUM07G20480, OGLUM07G20520, OGLUM07G20540, OGLUM07G20560, OGLUM07G20580, OGLUM07G20600, OGLUM07G20650, OGLUM07G20660, OGLUM07G20690, OGLUM07G20710, OGLUM07G20730, OGLUM07G20770, OGLUM07G20780, OGLUM07G20800, OGLUM07G20810, OGLUM07G20870, OGLUM07G20890, OGLUM07G20900, OGLUM07G20910,
OGLUM07G20960, OGLUM07G20970, OGLUM07G20990, OGLUM07G21040, OGLUM07G21110, OGLUM07G21120, OGLUM07G21140, OGLUM07G21150, OGLUM07G21160, OGLUM07G21170, OGLUM07G21180, OGLUM07G21190, OGLUM07G21200, OGLUM07G21220, OGLUM07G21230, OGLUM07G21250, OGLUM07G21260, OGLUM07G21270, OGLUM07G21310, OGLUM07G21360, OGLUM07G21380, OGLUM07G21400, OGLUM07G21460, OGLUM07G21470, OGLUM07G21480,
OGLUM07G21490, OGLUM07G21520, OGLUM07G21530, OGLUM07G21540, OGLUM07G21560, OGLUM07G21580, OGLUM07G21660, OGLUM07G21690, OGLUM07G21720, OGLUM07G21750, OGLUM07G21760, OGLUM07G21790, OGLUM07G21820, OGLUM07G21830, OGLUM07G21840, OGLUM07G21850, OGLUM07G21860, OGLUM07G21900, OGLUM07G22010, OGLUM07G22040, OGLUM07G22060, OGLUM07G22080, OGLUM07G22120, OGLUM07G22130, OGLUM07G22160,
OGLUM07G22180, OGLUM07G22200, OGLUM07G22210, OGLUM07G22220, OGLUM07G22230, OGLUM07G22240, OGLUM07G22270, OGLUM07G22340, OGLUM07G22410, OGLUM07G22450, OGLUM07G22470, OGLUM07G22480, OGLUM07G22510, OGLUM07G22570, OGLUM07G22610, OGLUM07G22630, OGLUM07G22640, OGLUM07G22650, OGLUM07G22660, OGLUM07G22690, OGLUM07G22710, OGLUM07G22720, OGLUM07G22740, OGLUM07G22750, OGLUM07G22780,
OGLUM07G22800, OGLUM07G22810, OGLUM07G22830, OGLUM07G22840, OGLUM07G22850, OGLUM07G22860, OGLUM07G22870, OGLUM07G22890, OGLUM07G22910, OGLUM07G22920, OGLUM07G22930, OGLUM07G22940, OGLUM07G23000, OGLUM07G23010, OGLUM07G23050, OGLUM07G23060, OGLUM07G23070, OGLUM07G23090, OGLUM07G23100, OGLUM07G23110, OGLUM07G23130, OGLUM07G23190, OGLUM07G23210, OGLUM07G23230, OGLUM07G23250,
OGLUM07G23260, OGLUM07G23270, OGLUM07G23280, OGLUM07G23300, OGLUM07G23340, OGLUM07G23350, OGLUM07G23360, OGLUM07G23430, OGLUM07G23480, OGLUM07G23520, OGLUM07G23540, OGLUM07G23550, OGLUM07G23590, OGLUM07G23610, OGLUM07G23620, OGLUM07G23630, OGLUM07G23650, OGLUM07G23680, OGLUM07G23710, OGLUM07G23800, OGLUM07G23810, OGLUM07G23820, OGLUM07G23870, OGLUM07G23880, OGLUM07G23900,
OGLUM07G23910, OGLUM07G23950, OGLUM07G23960, OGLUM07G23970, OGLUM07G24010, OGLUM07G24020, OGLUM07G24050, OGLUM07G24060, OGLUM07G24090, OGLUM07G24100, OGLUM07G24110, OGLUM07G24130, OGLUM07G24140, OGLUM07G24170, OGLUM07G24180, OGLUM07G24190, OGLUM07G24200, OGLUM07G24210, OGLUM07G24220, OGLUM07G24240, OGLUM07G24300, OGLUM07G24310, OGLUM07G24330, OGLUM07G24340, OGLUM07G24370,
OGLUM07G24380, OGLUM07G24400, OGLUM07G24450, OGLUM07G24470, OGLUM07G24480, OGLUM07G24490, OGLUM07G24510, OGLUM07G24530, OGLUM07G24560, OGLUM07G24570, OGLUM07G24580, OGLUM07G24590, OGLUM07G24770, OGLUM07G24780, OGLUM07G24790, OGLUM07G24870, OGLUM07G24950, OGLUM07G24980, OGLUM07G25000, OGLUM07G25010, OGLUM07G25020, OGLUM07G25040, OGLUM07G25050, OGLUM07G25060, OGLUM07G25080,
OGLUM07G25090, OGLUM07G25120, OGLUM07G25160, OGLUM07G25170, OGLUM07G25190, OGLUM07G25200, OGLUM07G25210, OGLUM07G25220, OGLUM07G25230, OGLUM07G25240, OGLUM07G25260, OGLUM07G25270, OGLUM07G25280, OGLUM07G25290, OGLUM07G25310, OGLUM07G25350, OGLUM07G25360, OGLUM07G25400, OGLUM07G25410, OGLUM07G25480, OGLUM07G25580, OGLUM07G25590, OGLUM07G25650, OGLUM07G25670, OGLUM07G25730,
OGLUM07G25780, OGLUM07G25810, OGLUM07G25850, OGLUM07G25870, OGLUM07G25910, OGLUM07G25920, OGLUM07G25960, OGLUM07G25970, OGLUM07G26010, OGLUM07G26060, OGLUM07G26070, OGLUM07G26080, OGLUM07G26120, OGLUM07G26140, OGLUM07G26160, OGLUM07G26170, OGLUM07G26210, OGLUM07G26300, OGLUM07G26310, OGLUM07G26340, OGLUM07G26350, OGLUM07G26380, OGLUM07G26390, OGLUM07G26410, OGLUM07G26430,
OGLUM07G26440, OGLUM07G26450, OGLUM07G26460, OGLUM07G26500, OGLUM07G26510, OGLUM07G26530, OGLUM07G26610, OGLUM07G26710, OGLUM07G26730, OGLUM07G26740, OGLUM07G26810, OGLUM07G26820, OGLUM07G26860, OGLUM07G26880, OGLUM07G26890, OGLUM07G26900, OGLUM07G26920, OGLUM07G26970, OGLUM07G26980, OGLUM07G26990, OGLUM07G27060, OGLUM07G27080, OGLUM07G27120, OGLUM07G27160, OGLUM07G27190,
OGLUM07G27200, OGLUM07G27220, OGLUM07G27240, OGLUM07G27250, OGLUM07G27260, OGLUM07G27270, OGLUM07G27280, OGLUM07G27300, OGLUM07G27410, OGLUM08G00010, OGLUM08G00040, OGLUM08G00080, OGLUM08G00110, OGLUM08G00120, OGLUM08G00130, OGLUM08G00140, OGLUM08G00190, OGLUM08G00210, OGLUM08G00250, OGLUM08G00290, OGLUM08G00330, OGLUM08G00360, OGLUM08G00440, OGLUM08G00520, OGLUM08G00570,
OGLUM08G00600, OGLUM08G00620, OGLUM08G00640, OGLUM08G00710, OGLUM08G00780, OGLUM08G00790, OGLUM08G00800, OGLUM08G00810, OGLUM08G00820, OGLUM08G00830, OGLUM08G00840, OGLUM08G00850, OGLUM08G00920, OGLUM08G00930, OGLUM08G00950, OGLUM08G00960, OGLUM08G00980, OGLUM08G01000, OGLUM08G01010, OGLUM08G01040, OGLUM08G01080, OGLUM08G01090, OGLUM08G01100, OGLUM08G01150, OGLUM08G01210,
OGLUM08G01220, OGLUM08G01240, OGLUM08G01260, OGLUM08G01330, OGLUM08G01340, OGLUM08G01360, OGLUM08G01370, OGLUM08G01380, OGLUM08G01390, OGLUM08G01400, OGLUM08G01430, OGLUM08G01450, OGLUM08G01470, OGLUM08G01520, OGLUM08G01530, OGLUM08G01550, OGLUM08G01570, OGLUM08G01590, OGLUM08G01600, OGLUM08G01610, OGLUM08G01620, OGLUM08G01680, OGLUM08G01710, OGLUM08G01720, OGLUM08G01790,
OGLUM08G01810, OGLUM08G01820, OGLUM08G01860, OGLUM08G01870, OGLUM08G01880, OGLUM08G01920, OGLUM08G01930, OGLUM08G01940, OGLUM08G01960, OGLUM08G01970, OGLUM08G02010, OGLUM08G02030, OGLUM08G02060, OGLUM08G02070, OGLUM08G02130, OGLUM08G02160, OGLUM08G02210, OGLUM08G02220, OGLUM08G02230, OGLUM08G02240, OGLUM08G02250, OGLUM08G02260, OGLUM08G02290, OGLUM08G02310, OGLUM08G02320,
OGLUM08G02330, OGLUM08G02340, OGLUM08G02380, OGLUM08G02390, OGLUM08G02420, OGLUM08G02470, OGLUM08G02480, OGLUM08G02580, OGLUM08G02590, OGLUM08G02610, OGLUM08G02630, OGLUM08G02640, OGLUM08G02670, OGLUM08G02700, OGLUM08G02720, OGLUM08G02730, OGLUM08G02740, OGLUM08G02750, OGLUM08G02760, OGLUM08G02770, OGLUM08G02790, OGLUM08G02810, OGLUM08G02850, OGLUM08G02860, OGLUM08G02890,
OGLUM08G02900, OGLUM08G02970, OGLUM08G03040, OGLUM08G03050, OGLUM08G03090, OGLUM08G03100, OGLUM08G03140, OGLUM08G03150, OGLUM08G03210, OGLUM08G03220, OGLUM08G03250, OGLUM08G03260, OGLUM08G03270, OGLUM08G03290, OGLUM08G03330, OGLUM08G03350, OGLUM08G03360, OGLUM08G03370, OGLUM08G03380, OGLUM08G03410, OGLUM08G03440, OGLUM08G03450, OGLUM08G03480, OGLUM08G03490, OGLUM08G03500,
OGLUM08G03510, OGLUM08G03530, OGLUM08G03540, OGLUM08G03570, OGLUM08G03580, OGLUM08G03590, OGLUM08G03600, OGLUM08G03610, OGLUM08G03630, OGLUM08G03640, OGLUM08G03650, OGLUM08G03670, OGLUM08G03680, OGLUM08G03690, OGLUM08G03700, OGLUM08G03710, OGLUM08G03720, OGLUM08G03730, OGLUM08G03760, OGLUM08G03770, OGLUM08G03850, OGLUM08G03860, OGLUM08G03890, OGLUM08G03900, OGLUM08G03910,
OGLUM08G03920, OGLUM08G03930, OGLUM08G03950, OGLUM08G03970, OGLUM08G03980, OGLUM08G03990, OGLUM08G04040, OGLUM08G04060, OGLUM08G04070, OGLUM08G04110, OGLUM08G04120, OGLUM08G04150, OGLUM08G04160, OGLUM08G04170, OGLUM08G04180, OGLUM08G04220, OGLUM08G04230, OGLUM08G04290, OGLUM08G04310, OGLUM08G04360, OGLUM08G04400, OGLUM08G04410, OGLUM08G04480, OGLUM08G04500, OGLUM08G04550,
OGLUM08G04580, OGLUM08G04590, OGLUM08G04600, OGLUM08G04610, OGLUM08G04620, OGLUM08G04650, OGLUM08G04660, OGLUM08G04690, OGLUM08G04710, OGLUM08G04760, OGLUM08G04800, OGLUM08G04840, OGLUM08G04850, OGLUM08G04860, OGLUM08G04870, OGLUM08G04890, OGLUM08G04900, OGLUM08G04920, OGLUM08G04960, OGLUM08G04990, OGLUM08G05010, OGLUM08G05020, OGLUM08G05030, OGLUM08G05080, OGLUM08G05100,
OGLUM08G05150, OGLUM08G05170, OGLUM08G05190, OGLUM08G05240, OGLUM08G05250, OGLUM08G05260, OGLUM08G05280, OGLUM08G05350, OGLUM08G05370, OGLUM08G05380, OGLUM08G05470, OGLUM08G05480, OGLUM08G05520, OGLUM08G05540, OGLUM08G05570, OGLUM08G05660, OGLUM08G05680, OGLUM08G05690, OGLUM08G05740, OGLUM08G05750, OGLUM08G05760, OGLUM08G05790, OGLUM08G05800, OGLUM08G05830, OGLUM08G05850,
OGLUM08G05890, OGLUM08G05900, OGLUM08G05920, OGLUM08G05940, OGLUM08G05980, OGLUM08G06010, OGLUM08G06020, OGLUM08G06060, OGLUM08G06130, OGLUM08G06150, OGLUM08G06170, OGLUM08G06290, OGLUM08G06360, OGLUM08G06370, OGLUM08G06400, OGLUM08G06470, OGLUM08G06530, OGLUM08G06550, OGLUM08G06580, OGLUM08G06600, OGLUM08G06610, OGLUM08G06660, OGLUM08G06720, OGLUM08G06730, OGLUM08G06760
